# F7EK55
Organism: Rattus norvegicus (translated from human by orthology)
Modification: phosphorylation

Substrates and sites (the sources may list a subunit or partner of the modifying enzyme):
Map2k6: Ser207 [HPRD, PhosphoSite, phosphoELM]
Mapk12: Thr183 [BEL-Large-Corpus, HPRD, KEA, NCI-PID, PhosphoNetworks, PhosphoSite, Reactome, SIGNOR, phosphoELM; PMID 11062067, 11238375, 19230643, 9790884]; Tyr185 [HPRD, KEA, NCI-PID, PhosphoNetworks, PhosphoSite, Reactome, SIGNOR, dbPTM, phosphoELM; PMID 11062067, 11238375, 19230643, 9790884, 18083107, 19413330]
Mapk13: Tyr182 [PhosphoSite, Reactome, SIGNOR; PMID 10066767]
Mapk14: Thr180 [BEL-Large-Corpus, HPRD, KEA, NCI-PID, PhosphoSite, Reactome, SIGNOR, phosphoELM; PMID 17322306, 18669648, 18691976, 18767875, 19651622, 20068231, 10781613, 12758252, 15674326, 15735648, 15972258, 16083285, 17192257, 7750576, 8622669, 10734320, 11304531, 11309380, 11727828, 14970210, 15212693, 16157584, 16282370, 18291705, 18586681, 21402774, 7592586, 7693711, 7914033, 7997261, 9362518, 9528766, 9582275, 9790884]; Tyr182 [BEL-Large-Corpus, HPRD, KEA, NCI-PID, PhosphoSite, Reactome, SIGNOR, phosphoELM; PMID 16153436, 16497976, 17016520, 18088087, 18452278, 18669648, 18691976, 19651622, 19901323, 20068231, 10781613, 15592455, 15659558, 15674326, 15735649, 15972258, 16083285, 16342939, 17081983, 17192257, 7750576, 8622669, 10734320, 11304531, 11309380, 11727828, 14970210, 15212693, 16157584, 16282370, 18291705, 18586681, 21402774, 7592586, 7693711, 7914033, 7997261, 9362518, 9528766, 9582275, 9790884]